Streptomycin biosynthesis - Fusobacterium canifelinum
KEGG pathway fci00521
Organism: Fusobacterium canifelinum (Prokaryotes > Bacteria > Fusobacteriota > Fusobacterium)
The steps and any description are KEGG's general ones. This genome's genes are matched to them by orthology.
Class: Metabolism > Biosynthesis of other secondary metabolites

Streptomycin is an aminocyclitol-aminoglycoside antibiotic produced by Streptomyces griseus. Streptomycin consists of aminocyclitol (streptidine), 6-deoxyhexose (streptose), and N-methyl-L-glucosamine moieties, which are formed by independent biosynthetic pathways. All of the moieties are derived from D-glucose. The streptidine moiety is synthesized via myo-inositol, which is then oxidized at C-1 and transaminated to give scyllo-inosamine. After phosphorylation, the compound is transamidinated by arginine. The same procedure is repeated at the C-3 position. The streptose moiety is made from D-glucose via a dTDP-glucose pathway. The exact biosynthetic route for the N-methyl-L-glucosamine moiety is unknown, though the biosynthetic gene cluster have been proposed.

dTDP-L-Rha biosynthesis, Glc-1P => dTDP-L-Rha (module M00793, partly present)
Step 1: D-Glucose 1-phosphate => dTDP-glucose. Reaction R02328. No gene is listed for this step.
Step 2: dTDP-glucose => dTDP-4-oxo-6-deoxy-D-glucose. dTDP-glucose <=> dTDP-4-oxo-6-deoxy-D-glucose + H2O (R06513, EC 4.2.1.46). Catalysed by dTDP-glucose 4,6-dehydratase: I6I83_02490.
Step 3: dTDP-4-oxo-6-deoxy-D-glucose <=> dTDP-4-dehydro-beta-L-rhamnose (R06514, EC 5.1.3.13). Catalysed by dTDP-4-dehydrorhamnose 3,5-epimerase: rfbC (I6I83_02355).
Step 4: dTDP-4-dehydro-beta-L-rhamnose => dTDP-L-rhamnose. dTDP-L-rhamnose + NADP+ <=> dTDP-4-dehydro-beta-L-rhamnose + NADPH + H+ (R02777, EC 1.1.1.133). Catalysed by dTDP-4-dehydrorhamnose reductase: rfbD (I6I83_02360).

Further reactions
D-Glucose 1-phosphate <=> D-Glucose 6-phosphate (R08639, EC 5.4.2.2). Catalysed by phosphoglucomutase: I6I83_08950.
D-Glucose => D-Glucose 6-phosphate. ATP + D-Glucose <=> ADP + D-Glucose 6-phosphate (R00299, EC 2.7.1.2). Catalysed by glucokinase: I6I83_05710.
